One subsystem of EMBL GEMs Rhodococcus coprophilus NBRC 100603, a genome-scale metabolic model of Rhodococcus coprophilus NBRC 100603: 17 reactions and 20 genes.
The model file names no subsystems; reactions are grouped by the subsystem or pathway that their identifiers have in BiGG, VMH, KEGG or MetaCyc, so a group may be only a fragment of its pathway.

reaction | equation | compartment | EC | gene rule | PMID
3-hydroxyisobutyryl-CoA hydrolase | H2O + (S)-3-Hydroxyisobutyryl-CoA -> CoA + H+ + 3-Hydroxy-2-methylpropanoate | cytosol | 3.1.2.4 | WP_072703584.1 | -
3-hydroxyisobutyrate dehydrogenase | NAD+ + 3-Hydroxy-2-methylpropanoate -> H+ + NADH + (S)-Methylmalonate semialdehyde | cytosol | 1.1.1.35 | WP_072703647.1 or WP_084722553.1 | -
Acetolactate synthase | H+ + 2 Pyruvate -> (S)-2-Acetolactate + CO2 | cytosol | 2.2.1.6 | WP_072698602.1 or (WP_072699319.1 and WP_072699320.1) or (WP_072699319.1 and WP_072701200.1) | -
Acyl CoA dehydrogenase  isobutyryl CoA | O2 + 2 Isobutyryl-CoA -> 2 H2O + 2 2-Methylprop-2-enoyl-CoA | cytosol | 1.3.99.2 | WP_072700854.1 or WP_072702988.1 | -
Dihydroxy-acid dehydratase (2,3-dihydroxy-3-methylbutanoate) | (R)-2,3-Dihydroxy-3-methylbutanoate -> 3-Methyl-2-oxobutanoate + H2O | cytosol | 4.2.1.9 | WP_072699322.1 or WP_072699881.1 or WP_072700515.1 | -
2-isopropylmalate synthase | 3-Methyl-2-oxobutanoate + Acetyl-CoA + H2O -> 3-Carboxy-3-hydroxy-4-methylpentanoate + CoA + H+ | cytosol | 2.3.3.13 | WP_072704873.1 | -
2-isopropylmalate hydratase | 2-Isopropylmaleate + H2O <-> 3-Carboxy-3-hydroxy-4-methylpentanoate | cytosol | 4.2.1.33 | WP_072699308.1 and WP_072699309.1 | -
Valine transaminase | 2-Oxoglutarate + L-Valine <-> 3-Methyl-2-oxobutanoate + L-Glutamate | cytosol | 2.6.1.6 | WP_072698100.1 or WP_072699152.1 | -
Isoleucine transaminase | 2-Oxoglutarate + L-Isoleucine <-> (S)-3-Methyl-2-oxopentanoate + L-Glutamate | cytosol | 2.6.1.42 | WP_072698100.1 or WP_072699152.1 | -
Leucine transaminase | 2-Oxoglutarate + L-Leucine <-> 4-Methyl-2-oxopentanoate + L-Glutamate | cytosol | 2.6.1.67 | WP_072698100.1 or WP_072699152.1 | -
3-isopropylmalate dehydrogenase | 3-Carboxy-2-hydroxy-4-methylpentanoate + NAD+ -> 3-Carboxy-4-methyl-2-oxopentanoate + H+ + NADH | cytosol | 1.1.1.85 | WP_072699315.1 | -
2-Oxo-4-methyl-3-carboxypentanoate decarboxylation | 3-Carboxy-4-methyl-2-oxopentanoate + H+ -> 4-Methyl-2-oxopentanoate + CO2 | cytosol | 1.1.1.85 | none (spontaneous) | -
3-isopropylmalate dehydratase | 3-Carboxy-2-hydroxy-4-methylpentanoate <-> 2-Isopropylmaleate + H2O | cytosol | 4.2.1.33 | WP_072699308.1 and WP_072699309.1 | -
L-threonine deaminase | L-Threonine -> 2-Oxobutanoate + Ammonium | cytosol | 4.3.1.19 | WP_072699073.1 | -
2-aceto-2-hydroxybutanoate synthase | 2-Oxobutanoate + H+ + Pyruvate -> (S)-2-Aceto-2-hydroxybutanoate + CO2 | cytosol | 2.2.1.6 | WP_072698602.1 | -
Ketol-acid reductoisomerase (2-Acetolactate) | (S)-2-Aceto-2-hydroxybutanoate + H+ + NADPH <-> (R)-2,3-Dihydroxy-3-methylpentanoate + NADP+ | cytosol | 1.1.1.86 | WP_072699318.1 | -
Dihydroxy-acid dehydratase (2,3-dihydroxy-3-methylpentanoate) | (R)-2,3-Dihydroxy-3-methylpentanoate -> (S)-3-Methyl-2-oxopentanoate + H2O | cytosol | 4.2.1.9 | WP_072699322.1 or WP_072699881.1 | -

Genes: WP_072703584.1, WP_072698602.1, WP_072699319.1, WP_072699320.1, WP_072701200.1, WP_072700854.1, WP_072702988.1, WP_072699322.1, WP_072699881.1, WP_072700515.1, WP_072703647.1, WP_084722553.1, WP_072698100.1, WP_072699152.1, WP_072699315.1, WP_072699308.1, WP_072699309.1, WP_072704873.1, WP_072699318.1, WP_072699073.1

Subsystem: Valine, leucine, and isoleucine metabolism